Organism: Orenia marismortui. Proteins placed by automatic annotation (unreviewed entries).

Member: tRNA-guanosine(34) preQ1 transglycosylase (EC 2.4.2.29). Genes: tgt (C7959_1169, A0A4R8H6S2)
  7-aminomethyl-7-carbaguanine + guanosine(34) in tRNA = 7-aminomethyl-7-carbaguanosine(34) in tRNA + guanine [RHEA:24104]
Member: S-adenosylmethionine:tRNA ribosyltransferase-isomerase (EC 2.4.99.17). Genes: queA (C7959_11610, A0A4R8GXW3)
  7-aminomethyl-7-carbaguanosine(34) in tRNA + S-adenosyl-L-methionine = epoxyqueuosine(34) in tRNA + adenine + L-methionine + 2 H(+) [RHEA:32155]

Pathway: tRNA-queuosine biosynthesis (trna modification) in Orenia marismortui.
